# Glutathione metabolism - Fretibacter rubidus
KEGG pathway frb00480
Organism: Fretibacter rubidus (Prokaryotes > Bacteria > Alphaproteobacteria > Fretibacter)
Genes are placed on KEGG's reference pathway by orthology. The organism may not use every step.
Only part of this genome's gene assignments is listed here.
Class: Metabolism > Metabolism of other amino acids

## Reactions
* gamma-L-Glutamyl-L-cysteine => Glutathione. ATP + gamma-L-Glutamyl-L-cysteine + Glycine <=> ADP + Orthophosphate + Glutathione (R00497, EC 6.3.2.3). Catalysed by glutathione synthase: gshB (AB6B37_15365).
* NADPH + Glutathione disulfide => NADP+ + Glutathione. 2 Glutathione + NADP+ <=> Glutathione disulfide + NADPH + H+ (R00115, EC 1.8.1.7). Catalysed by glutathione reductase (NADPH): gor (AB6B37_07555).
* Cys-Gly => Glycine + L-Cysteine. Cys-Gly + H2O <=> L-Cysteine + Glycine (R00899, EC 3.4.11.2). Catalysed by aminopeptidase N: pepN (AB6B37_12730).
* R-S-Cysteinylglycine => S-Substituted L-cysteine + Glycine. R-S-Cysteinylglycine + H2O <=> S-Substituted L-cysteine + Glycine (R04951, EC 3.4.11.2). Catalysed by aminopeptidase N: pepN.
* NADP+ => NADPH. Isocitrate + NADP+ <=> 2-Oxoglutarate + CO2 + NADPH + H+ (R00267, EC 1.1.1.42). Catalysed by isocitrate dehydrogenase: AB6B37_05555.
* NADP+ => NADPH. beta-D-Glucose 6-phosphate + NADP+ <=> D-Glucono-1,5-lactone 6-phosphate + NADPH + H+ (R02736, EC 1.1.1.363, 1.1.1.49). Catalysed by glucose-6-phosphate 1-dehydrogenase: zwf (AB6B37_11460).
